Purine and Pyrimidine Biosynthesis in Legionella longbeachae NSW150
Subsystem of EMBL GEMs Legionella longbeachae NSW150, a genome-scale metabolic model of Legionella longbeachae NSW150. It holds 25 reactions and 23 genes.
The model file names no subsystems; reactions are grouped by the subsystem or pathway that their identifiers have in BiGG, VMH, KEGG or MetaCyc, so a group may be only a fragment of its pathway.

- 5-amino-1-(5-phospho-D-ribosyl)imidazole-4-carboxylate <-> 5-phosphoribosyl-5-carboxyaminoimidazole in the cytosol. Phosphoribosylaminoimidazole carboxylase (mutase rxn) (EC 5.4.99.18), encoded by purE [WP_003634206_1].
- L-Aspartate + Carbamoyl phosphate -> N-Carbamoyl-L-aspartate + H+ + Phosphate in the cytosol. Aspartate carbamoyltransferase (EC 2.1.3.2), encoded by LLO_RS13880 [WP_003635233_1].
- (S)-Dihydroorotate + H2O <-> N-Carbamoyl-L-aspartate + H+ in the cytosol. Dihydroorotase (EC 3.5.2.3), encoded by pyrC [WP_003633750_1].
- ATP + L-Glutamine + H2O + UTP -> ADP + CTP + L-Glutamate + 2 H+ + Phosphate in the cytosol. CTP synthase (glutamine) (EC 6.3.4.2), encoded by LLO_RS05335 [WP_003632294_1].
- (S)-Dihydroorotate + Ubiquinone-8 -> Orotate + Ubiquinol-8 in the cytosol. Dihydoorotic acid dehydrogenase (quinone8), encoded by LLO_RS05530 [WP_003632241_1].
- Orotidine 5'-phosphate + Diphosphate <-> Orotate + 5-Phospho-alpha-D-ribose 1-diphosphate in the cytosol. Orotate phosphoribosyltransferase (EC 2.4.2.10), encoded by pyrE [WP_003631958_1].
- L-Glutamine + H2O + 5-Phospho-alpha-D-ribose 1-diphosphate -> L-Glutamate + Diphosphate + 5-Phospho-beta-D-ribosylamine in the cytosol. Glutamine phosphoribosyldiphosphate amidotransferase (EC 2.4.2.14), encoded by purF [WP_003634212_1].
- ATP + Glycine + 5-Phospho-beta-D-ribosylamine <-> ADP + N1-(5-Phospho-D-ribosyl)glycinamide + H+ + Phosphate in the cytosol. Phosphoribosylglycinamide synthase (EC 6.3.4.13), encoded by purD [WP_003634211_1].
- 10-Formyltetrahydrofolate + N1-(5-Phospho-D-ribosyl)glycinamide <-> N2-Formyl-N1-(5-phospho-D-ribosyl)glycinamide + H+ + 5,6,7,8-Tetrahydrofolate in the cytosol. Phosphoribosylglycinamide formyltransferase (EC 2.1.2.2), encoded by purN [WP_003634209_1].
- ATP + N2-Formyl-N1-(5-phospho-D-ribosyl)glycinamide + L-Glutamine + H2O -> ADP + 2-(Formamido)-N1-(5-phospho-D-ribosyl)acetamidine + L-Glutamate + H+ + Phosphate in the cytosol. Phosphoribosylformylglycinamidine synthase (EC 6.3.5.3), encoded by purQ [WP_003634217_1] or purL [WP_003634221_1].
- ATP + 2-(Formamido)-N1-(5-phospho-D-ribosyl)acetamidine -> ADP + 5-amino-1-(5-phospho-D-ribosyl)imidazole + 2 H+ + Phosphate in the cytosol. Phosphoribosylaminoimidazole synthase (EC 6.3.3.1), encoded by purM [WP_003634219_1].
- 5-amino-1-(5-phospho-D-ribosyl)imidazole + ATP + Bicarbonate -> 5-phosphoribosyl-5-carboxyaminoimidazole + ADP + H+ + Phosphate in the cytosol. Phosphoribosylaminoimidazole carboxylase (EC 6.3.4.18), no gene assigned.
- 10-Formyltetrahydrofolate + 5-Amino-1-(5-Phospho-D-ribosyl)imidazole-4-carboxamide <-> 5-Formamido-1-(5-phospho-D-ribosyl)imidazole-4-carboxamide + 5,6,7,8-Tetrahydrofolate in the cytosol. Phosphoribosylaminoimidazolecarboxamide formyltransferase (EC 2.1.2.3), encoded by purH [WP_003635255_1].
- H2O + IMP <-> 5-Formamido-1-(5-phospho-D-ribosyl)imidazole-4-carboxamide in the cytosol. IMP cyclohydrolase (EC 3.5.4.10), encoded by purH [WP_003635255_1].
- (S)-Dihydroorotate + Menaquinone 8 -> Menaquinol 8 + Orotate in the cytosol. Dihydroorotic acid (menaquinone-8), encoded by LLO_RS05530 [WP_003632241_1].
- (S)-Dihydroorotate + O2 -> Hydrogen peroxide + Orotate in the cytosol. Dihydoorotic acid dehydrogenase  irreversible (EC 1.3.99.11), encoded by LLO_RS05530 [WP_003632241_1].
- H+ + Orotidine 5'-phosphate -> CO2 + UMP in the cytosol. Orotidine-5'-phosphate decarboxylase (EC 4.1.1.23), encoded by pyrF [WP_003636973_1].
- 5-amino-1-(5-phospho-D-ribosyl)imidazole-4-carboxylate + L-Aspartate + ATP -> (S)-2-[5-Amino-1-(5-phospho-D-ribosyl)imidazole-4-carboxamido]succinate + ADP + H+ + Phosphate in the cytosol. Phosphoribosylaminoimidazolesuccinocarboxamide synthase (EC 6.3.2.6), encoded by LLO_RS16550 [WP_003634215_1].
- (S)-2-[5-Amino-1-(5-phospho-D-ribosyl)imidazole-4-carboxamido]succinate <-> 5-Amino-1-(5-Phospho-D-ribosyl)imidazole-4-carboxamide + Fumarate in the cytosol. Adenylosuccinate lyase (EC 4.3.2.2), encoded by purB [WP_003636682_1].
- N6-(1,2-Dicarboxyethyl)-AMP <-> AMP + Fumarate in the cytosol. Adenylsuccinate lyase (EC 4.3.2.2), encoded by purB [WP_003636682_1].
- L-Aspartate + GTP + IMP -> N6-(1,2-Dicarboxyethyl)-AMP + GDP + 2 H+ + Phosphate in the cytosol. Adenylosuccinate synthase (EC 6.3.4.4), encoded by LLO_RS13695 [WP_003635346_1].
- GMP + 2 H+ + NADPH -> IMP + NADP+ + Ammonium in the cytosol. GMP reductase (EC 1.7.1.7), encoded by LLO_RS01055 [WP_003633471_1].
- H2O + IMP + NAD+ -> H+ + NADH + Xanthosine 5'-phosphate in the cytosol. IMP dehydrogenase (EC 1.1.1.205), encoded by LLO_RS08090 [WP_003631630_1] or LLO_RS01055 [WP_003633471_1] or guaB [WP_003636263_1].
- ATP + Ammonium + Xanthosine 5'-phosphate -> AMP + GMP + 2 H+ + Diphosphate in the cytosol. GMP synthase (EC 6.3.5.2), encoded by LLO_RS07175 [WP_003631851_1] or LLO_RS05700 [WP_003632201_1].
- ATP + L-Glutamine + H2O + Xanthosine 5'-phosphate -> AMP + L-Glutamate + GMP + 2 H+ + Diphosphate in the cytosol. GMP synthase (EC 6.3.5.2), encoded by LLO_RS07175 [WP_003631851_1] or LLO_RS05700 [WP_003632201_1] or guaA [WP_003636264_1].

Genes: purB, LLO_RS13695, purH, purE, LLO_RS13880, LLO_RS05335, LLO_RS05530, pyrC, purN, purF, LLO_RS01055, LLO_RS07175, LLO_RS05700, guaA, LLO_RS08090, guaB, pyrF, pyrE, purD, purM, LLO_RS16550, purQ, purL